Organism: Flavivirga rizhaonensis. Proteins placed by automatic annotation (unreviewed entries).

Member: glutathione gamma-glutamate hydrolase (EC 3.4.19.13); gamma-glutamyltransferase (EC 2.3.2.2). Genes: ggt (EM932_17310, A0A4S1DTC1)
  glutathione + H2O = L-cysteinylglycine + L-glutamate [RHEA:28807]
  an N-terminal (5-L-glutamyl)-[peptide] + an alpha-amino acid = 5-L-glutamyl amino acid + an N-terminal L-alpha-aminoacyl-[peptide] [RHEA:23904]
  an S-substituted glutathione + H2O = an S-substituted L-cysteinylglycine + L-glutamate [RHEA:59468]

Pathway: glutathione metabolism (sulfur metabolism) in Flavivirga rizhaonensis.
